L-leucine biosynthesis in Rhizobium rosettiformans

Class: Amino-acid biosynthesis. Proteins placed by automatic annotation (unreviewed entries).

Sub-pathway: L-leucine from 3-methyl-2-oxobutanoate
Step 1 of 4: 2-isopropylmalate synthase (EC 2.3.3.13). Genes: leuA (HNR26_002819, A0A7W8HSL4)
  3-methyl-2-oxobutanoate + acetyl-CoA + H2O = (2S)-2-isopropylmalate + CoA + H(+) [RHEA:21524]
Step 2 of 4: 3-isopropylmalate dehydratase (EC 4.2.1.33). Genes: leuC (HNR26_001577, A0A7W8HNS5), leuD (HNR26_001602, A0A7W8HNU5)
  (2R,3S)-3-isopropylmalate = (2S)-2-isopropylmalate [RHEA:32287]
Step 3 of 4: 3-isopropylmalate dehydrogenase (EC 1.1.1.85). Genes: leuB (HNR26_001604, A0A7W8HQ96)
  (2R,3S)-3-isopropylmalate + NAD(+) = 4-methyl-2-oxopentanoate + CO2 + NADH [RHEA:32271]
Step 4 of 4: branched-chain-amino-acid transaminase (EC 2.6.1.42). Genes: HNR26_003498 (A0A7W8HU93)
  L-isoleucine + 2-oxoglutarate = (S)-3-methyl-2-oxopentanoate + L-glutamate [RHEA:24801]
  L-leucine + 2-oxoglutarate = 4-methyl-2-oxopentanoate + L-glutamate [RHEA:18321]
  L-valine + 2-oxoglutarate = 3-methyl-2-oxobutanoate + L-glutamate [RHEA:24813]
